Lysine biosynthesis - Flavobacterium gilvum
KEGG pathway fgl00300
Organism: Flavobacterium gilvum (Prokaryotes > Bacteria > Bacteroidota > Flavobacterium)
Genes are placed on KEGG's reference pathway by orthology. The organism may not use every step.
Class: Metabolism > Amino acid metabolism

Lysine biosynthesis, DAP aminotransferase pathway, aspartate => lysine (module M00527, complete in this genome):
Step 1: L-Aspartate => 4-Phospho-L-aspartate. ATP + L-Aspartate <=> ADP + 4-Phospho-L-aspartate (R00480, EC 2.7.2.4). Catalysed by aspartate kinase: EM308_05870; bifunctional aspartokinase / homoserine dehydrogenase 1: EM308_01840, EM308_14795.
Step 2: 4-Phospho-L-aspartate => L-Aspartate 4-semialdehyde. L-Aspartate 4-semialdehyde + Orthophosphate + NADP+ <=> 4-Phospho-L-aspartate + NADPH + H+ (R02291, EC 1.2.1.11). Catalysed by aspartate-semialdehyde dehydrogenase: EM308_02790.
Step 3: L-Aspartate 4-semialdehyde => (2S,4S)-4-Hydroxy-2,3,4,5-tetrahydrodipicolinate. L-Aspartate 4-semialdehyde + Pyruvate <=> (2S,4S)-4-Hydroxy-2,3,4,5-tetrahydrodipicolinate + H2O (R10147, EC 4.3.3.7). Catalysed by 4-hydroxy-tetrahydrodipicolinate synthase: EM308_07650, EM308_14970.
Step 4: (2S,4S)-4-Hydroxy-2,3,4,5-tetrahydrodipicolinate => 2,3,4,5-Tetrahydrodipicolinate. 2,3,4,5-Tetrahydrodipicolinate + NAD+ + H2O <=> (2S,4S)-4-Hydroxy-2,3,4,5-tetrahydrodipicolinate + NADH + H+ (R04198, EC 1.17.1.8). Catalysed by 4-hydroxy-tetrahydrodipicolinate reductase: EM308_00055. Alternatively: 2,3,4,5-Tetrahydrodipicolinate + NADP+ + H2O <=> (2S,4S)-4-Hydroxy-2,3,4,5-tetrahydrodipicolinate + NADPH + H+ (R04199, EC 1.17.1.8). Catalysed by 4-hydroxy-tetrahydrodipicolinate reductase: EM308_00055.
Step 5: 2,3,4,5-Tetrahydrodipicolinate <=> LL-2,6-Diaminoheptanedioate. LL-2,6-Diaminoheptanedioate + 2-Oxoglutarate <=> 2,3,4,5-Tetrahydrodipicolinate + L-Glutamate + H2O (R07613, EC 2.6.1.83). Catalysed by LL-diaminopimelate aminotransferase: EM308_01750.
Step 6: LL-2,6-Diaminoheptanedioate <=> meso-2,6-Diaminoheptanedioate (R02735, EC 5.1.1.7). Catalysed by diaminopimelate epimerase: EM308_08155.
Step 7: meso-2,6-Diaminoheptanedioate => L-Lysine. meso-2,6-Diaminoheptanedioate <=> L-Lysine + CO2 (R00451, EC 4.1.1.20). Catalysed by diaminopimelate decarboxylase: EM308_09155.

Lysine biosynthesis, succinyl-DAP pathway, aspartate => lysine (module M00016, partly present):
Step 1: L-Aspartate => 4-Phospho-L-aspartate. Reaction R00480 (EM308_05870, EM308_01840, EM308_14795), as in step 1 of module M00527.
Step 2: 4-Phospho-L-aspartate => L-Aspartate 4-semialdehyde. Reaction R02291 (EM308_02790), as in step 2 of module M00527.
Step 3: L-Aspartate 4-semialdehyde => (2S,4S)-4-Hydroxy-2,3,4,5-tetrahydrodipicolinate. Reaction R10147 (EM308_07650, EM308_14970), as in step 3 of module M00527.
Step 4: (2S,4S)-4-Hydroxy-2,3,4,5-tetrahydrodipicolinate => 2,3,4,5-Tetrahydrodipicolinate. Reaction R04198 (EM308_00055), as in step 4 of module M00527. Alternatively: Reaction R04199 (EM308_00055), as in step 4 of module M00527.
Step 5: 2,3,4,5-Tetrahydrodipicolinate => N-Succinyl-2-L-amino-6-oxoheptanedioate. Succinyl-CoA + 2,3,4,5-Tetrahydrodipicolinate + H2O <=> CoA + N-Succinyl-2-L-amino-6-oxoheptanedioate (R04365, EC 2.3.1.117). Catalysed by 2,3,4,5-tetrahydropyridine-2,6-dicarboxylate N-succinyltransferase: EM308_16285.
Step 6: N-Succinyl-2-L-amino-6-oxoheptanedioate <=> N-Succinyl-LL-2,6-diaminoheptanedioate. N-Succinyl-LL-2,6-diaminoheptanedioate + 2-Oxoglutarate <=> N-Succinyl-2-L-amino-6-oxoheptanedioate + L-Glutamate (R04475, EC 2.6.1.17). Catalysed by acetylornithine/N-succinyldiaminopimelate aminotransferase: EM308_14710, EM308_16175.
Step 7: N-Succinyl-LL-2,6-diaminoheptanedioate => LL-2,6-Diaminoheptanedioate. Reaction R02734. No gene is listed for this step.
Step 8: LL-2,6-Diaminoheptanedioate <=> meso-2,6-Diaminoheptanedioate. Reaction R02735 (EM308_08155), as in step 6 of module M00527.
Step 9: meso-2,6-Diaminoheptanedioate => L-Lysine. Reaction R00451 (EM308_09155), as in step 7 of module M00527.

Further reactions:
  meso-2,6-Diaminoheptanedioate => UDP-N-acetylmuramoyl-L-alanyl-gamma-D-glutamyl-meso-2,6-diaminopimelate. ATP + UDP-N-acetylmuramoyl-L-alanyl-D-glutamate + meso-2,6-Diaminoheptanedioate <=> ADP + Orthophosphate + UDP-N-acetylmuramoyl-L-alanyl-gamma-D-glutamyl-meso-2,6-diaminopimelate (R02788, EC 6.3.2.13). Catalysed by UDP-N-acetylmuramoyl-L-alanyl-D-glutamate--2,6-diaminopimelate ligase: EM308_07045.
  UDP-N-acetylmuramoyl-L-alanyl-gamma-D-glutamyl-meso-2,6-diaminopimelate => UDP-N-acetylmuramoyl-L-alanyl-D-glutamyl-6-carboxy-L-lysyl-D-alanyl-D-alanine. ATP + UDP-N-acetylmuramoyl-L-alanyl-gamma-D-glutamyl-meso-2,6-diaminopimelate + D-Alanyl-D-alanine <=> ADP + Orthophosphate + UDP-N-acetylmuramoyl-L-alanyl-D-glutamyl-6-carboxy-L-lysyl-D-alanyl-D-alanine (R04617, EC 6.3.2.10). Catalysed by Alr-MurF fusion protein: EM308_02800; UDP-N-acetylmuramoyl-tripeptide--D-alanyl-D-alanine ligase: EM308_01545.
  L-Homoserine <=> L-Aspartate 4-semialdehyde. L-Homoserine + NAD+ <=> L-Aspartate 4-semialdehyde + NADH + H+ (R01773, EC 1.1.1.3). Catalysed by bifunctional aspartokinase / homoserine dehydrogenase 1: EM308_01840, EM308_14795.
  L-Homoserine <=> L-Aspartate 4-semialdehyde. L-Homoserine + NADP+ <=> L-Aspartate 4-semialdehyde + NADPH + H+ (R01775, EC 1.1.1.3). Catalysed by bifunctional aspartokinase / homoserine dehydrogenase 1: EM308_01840, EM308_14795.

Modules complete in this genome:
  Lysine biosynthesis, DAP aminotransferase pathway, aspartate => lysine (M00527)
